Coenzyme A biosynthesis in Planococcus halocryophilus

Class: Cofactor biosynthesis. Proteins placed by automatic annotation (unreviewed entries).

Sub-pathway: CoA from (R)-pantothenate
Step 1 of 5: pantothenate kinase (EC 2.7.1.33). Genes: coaX (BBI08_12840, A0A1C7DTG2)
  (R)-pantothenate + ATP = (R)-4'-phosphopantothenate + ADP + H(+) [RHEA:16373]
Step 3 of 5: phosphopantothenoylcysteine decarboxylase (EC 4.1.1.36); phosphopantothenate--cysteine ligase (CTP) (EC 6.3.2.5). Genes: coaBC (BBI08_06930, A0A1C7DQC1)
  N-[(R)-4-phosphopantothenoyl]-L-cysteine + H(+) = (R)-4'-phosphopantetheine + CO2 [RHEA:16793]
  (R)-4'-phosphopantothenate + L-cysteine + CTP = N-[(R)-4-phosphopantothenoyl]-L-cysteine + CMP + diphosphate + H(+) [RHEA:19397]
Step 4 of 5: pantetheine-phosphate adenylyltransferase (EC 2.7.7.3). Genes: coaD (BBI08_07195, A0A1C7DR21)
  (R)-4'-phosphopantetheine + ATP + H(+) = 3'-dephospho-CoA + diphosphate [RHEA:19801]
Step 5 of 5: dephospho-CoA kinase (EC 2.7.1.24). Genes: coaE (BBI08_02320, A0A1C7DN95)
  3'-dephospho-CoA + ATP = ADP + CoA + H(+) [RHEA:18245]
